MapMan bin: Protein homeostasis > autophagy > initiation complex > kinase component ATG1
Species: Selaginella moellendorffii
Database: MapMan bin assignment (PLAZA 5.0)
Identifier: 19.3.1.1
Parent bin: Protein homeostasis > autophagy > initiation complex

Genes assigned to this bin (3):
- SMO145G0181
- SMO239G0045
- SMO307G0079
